RAB7A
Organism: Homo sapiens
Evidence: text mining, prediction, high-throughput screens or automatic expansion of pathway diagrams; not curated as such by hand
Identifier: P51149
Protein name: Ras-related protein Rab-7a

Text-mined or predicted regulation:
TBK1 (Serine/threonine-protein kinase TBK1) acts on RAB7A [REACH, Sparser; PMID 30627666, 30857122, 32408624, 32478067]
SRC (Proto-oncogene tyrosine-protein kinase Src) acts on RAB7A [REACH, Sparser; PMID 32033485, 32969543]
EGF (Pro-epidermal growth factor) acts on RAB7A [Sparser; PMID 32842549]
Transcription factors without a cited paper, each regulates transcription of RAB7A: CEBPA, CTCF, EGR1, ETS1, FOS, FOXA1, FOXP1, GATA3, MITF, SPI1, STAT1, TFAP2C [PAZAR, DoRothEA confidence D]; HBP1, NFKB2, USF2, ZNF197, ZNF584 [ReMap, DoRothEA confidence D]; NFKB1 [ARACNe-GTEx, ReMap, DoRothEA confidence C]; NR3C1, YY1 [ENCODE-proximal]
Phosphorylation at Ser72 by TBK1 [REACH, Sparser; PMID 30627666, 30857122, 32408624, 32478067]; RAB7A [Sparser; PMID 33459343]
Phosphorylation at Tyr183 by SRC [REACH, Sparser; PMID 32033485, 32969543]; RAB7A [Sparser; PMID 33459343]; EGF [Sparser; PMID 32842549]